Lipoate biosynthesis in Lysobacter enzymogenes M497-1

Genome GCF_002355975.1 (Gammaproteobacteria); 2 of 3 orthologous groups present.

- LipA, Lipoate synthase (COG0320; EC 2.8.1.8): LEN_RS03605 (WP_096376696.1, 345 aa)
- LipB, Lipoate-protein ligase B (COG0321; EC 2.3.1.181): LEN_RS03600 (WP_096383032.1, 227 aa)
Not found in this genome: LplA (COG0095)
